Siroheme biosynthesis in Parvibaculum sedimenti

Class: Porphyrin-containing compound metabolism. Proteins placed by automatic annotation (unreviewed entries).

Sub-pathway: sirohydrochlorin from precorrin-2
Step 1 of 1: precorrin-2 dehydrogenase (EC 1.3.1.76). Genes: F2P47_09540 (A0A6N6VGY9)
  precorrin-2 + NAD(+) = sirohydrochlorin + NADH + 2 H(+) [RHEA:15613]

Not placed at a step:
Other members. Genes: cobA (F2P47_03725, A0A6N6VLB1)
